Na+-translocating Fd:NADH oxidoreductase in Caloranaerobacter azorensis T3-1

Genome GCF_010669085.1 (Tissierellia); 5 of 6 orthologous groups present.

- RnfA, Na+-translocating ferredoxin:NAD+ oxidoreductase RNF, RnfA subunit (COG4657; EC 7.2.1.2): G3A45_RS04325 (WP_163234627.1, 193 aa)
  2 reduced [2Fe-2S]-[ferredoxin] + Na(+)(in) + NAD(+) + H(+) = 2 oxidized [2Fe-2S]-[ferredoxin] + Na(+)(out) + NADH
- RnfB, Na+-translocating ferredoxin:NAD+ oxidoreductase RNF, RnfB subunit (COG2878; EC 7.2.1.2): G3A45_RS04320 (WP_163234626.1, 325 aa)
  2 reduced [2Fe-2S]-[ferredoxin] + Na(+)(in) + NAD(+) + H(+) = 2 oxidized [2Fe-2S]-[ferredoxin] + Na(+)(out) + NADH
- RnfD, Na+-translocating ferredoxin:NAD+ oxidoreductase  RNF, RnfD subunit (COG4658; EC 7.2.1.2): G3A45_RS04340 (WP_163234629.1, 314 aa)
  2 reduced [2Fe-2S]-[ferredoxin] + Na(+)(in) + NAD(+) + H(+) = 2 oxidized [2Fe-2S]-[ferredoxin] + Na(+)(out) + NADH
- RnfE, Na+-translocating ferredoxin:NAD+ oxidoreductase  RNF, RnfE subunit (COG4660; EC 7.2.1.2): G3A45_RS04330 (WP_163234628.1, 200 aa)
  2 reduced [2Fe-2S]-[ferredoxin] + Na(+)(in) + NAD(+) + H(+) = 2 oxidized [2Fe-2S]-[ferredoxin] + Na(+)(out) + NADH
- RnfG, Na+-translocating ferredoxin:NAD+ oxidoreductase RNF, RnfG subunit (COG4659; EC 7.2.1.2): G3A45_RS04335 (WP_035161917.1, 193 aa)
  2 reduced [2Fe-2S]-[ferredoxin] + Na(+)(in) + NAD(+) + H(+) = 2 oxidized [2Fe-2S]-[ferredoxin] + Na(+)(out) + NADH
Not found in this genome: RnfC (COG4656)
